Organism: Exophiala aquamarina CBS 119918. Proteins placed by automatic annotation (unreviewed entries).

Member: gluconokinase (EC 2.7.1.12). Genes: A1O9_11227 (A0A072PB93)
  D-gluconate + ATP = 6-phospho-D-gluconate + ADP + H(+) [RHEA:19433]

Pathway: D-gluconate degradation (carbohydrate acid metabolism) in Exophiala aquamarina CBS 119918.
